L-histidine biosynthesis in Sediminihabitans luteus

Class: Amino-acid biosynthesis. Proteins placed by automatic annotation (unreviewed entries).

Sub-pathway: L-histidine from 5-phospho-alpha-D-ribose 1-diphosphate
Step 1 of 9: ATP phosphoribosyltransferase (EC 2.4.2.17). Genes: hisG (CLV28_1723, A0A2M9CQR1)
  1-(5-phospho-beta-D-ribosyl)-ATP + diphosphate = 5-phospho-alpha-D-ribose 1-diphosphate + ATP [RHEA:18473]
Step 2 of 9: phosphoribosyl-ATP diphosphatase (EC 3.6.1.31). Genes: hisE (CLV28_1722, A0A2M9CQV8)
  1-(5-phospho-beta-D-ribosyl)-ATP + H2O = 1-(5-phospho-beta-D-ribosyl)-5'-AMP + diphosphate + H(+) [RHEA:22828]
Step 3 of 9: phosphoribosyl-AMP cyclohydrolase (EC 3.5.4.19); phosphoribosyl-ATP diphosphatase (EC 3.6.1.31). Genes: hisI (CLV28_1845, A0A2M9CR28)
  1-(5-phospho-beta-D-ribosyl)-5'-AMP + H2O = 1-(5-phospho-beta-D-ribosyl)-5-[(5-phospho-beta-D-ribosylamino)methylideneamino]imidazole-4-carboxamide [RHEA:20049]
  1-(5-phospho-beta-D-ribosyl)-ATP + H2O = 1-(5-phospho-beta-D-ribosyl)-5'-AMP + diphosphate + H(+) [RHEA:22828]
Step 4 of 9: 1-(5-phosphoribosyl)-5-[(5-phosphoribosylamino)methylideneamino]imidazole-4-carboxamide isomerase (EC 5.3.1.16). Genes: hisA (CLV28_2918, A0A2M9CCM8)
  1-(5-phospho-beta-D-ribosyl)-5-[(5-phospho-beta-D-ribosylamino)methylideneamino]imidazole-4-carboxamide = 5-[(5-phospho-1-deoxy-D-ribulos-1-ylimino)methylamino]-1-(5-phospho-beta-D-ribosyl)imidazole-4-carboxamide [RHEA:15469]
Step 5 of 9: imidazole glycerol-phosphate synthase (EC 4.3.2.10). Genes: hisF (CLV28_1850, A0A2M9CR22)
  5-[(5-phospho-1-deoxy-D-ribulos-1-ylimino)methylamino]-1-(5-phospho-beta-D-ribosyl)imidazole-4-carboxamide + L-glutamine = D-erythro-1-(imidazol-4-yl)glycerol 3-phosphate + 5-amino-1-(5-phospho-beta-D-ribosyl)imidazole-4-carboxamide + L-glutamate + H(+) [RHEA:24793]
Step 5 of 9: imidazole glycerol-phosphate synthase (EC 4.3.2.10); glutaminase (EC 3.5.1.2). Genes: hisH (CLV28_2917, A0A2M9CCJ7)
  5-[(5-phospho-1-deoxy-D-ribulos-1-ylimino)methylamino]-1-(5-phospho-beta-D-ribosyl)imidazole-4-carboxamide + L-glutamine = D-erythro-1-(imidazol-4-yl)glycerol 3-phosphate + 5-amino-1-(5-phospho-beta-D-ribosyl)imidazole-4-carboxamide + L-glutamate + H(+) [RHEA:24793]
  L-glutamine + H2O = L-glutamate + NH4(+) [RHEA:15889]
Step 6 of 9: imidazoleglycerol-phosphate dehydratase (EC 4.2.1.19). Genes: hisB (CLV28_2915, A0A2M9CCJ9)
  D-erythro-1-(imidazol-4-yl)glycerol 3-phosphate = 3-(imidazol-4-yl)-2-oxopropyl phosphate + H2O [RHEA:11040]
Step 7 of 9: histidinol-phosphate transaminase (EC 2.6.1.9). Genes: hisC (CLV28_2914, A0A2M9CCL5)
  L-histidinol phosphate + 2-oxoglutarate = 3-(imidazol-4-yl)-2-oxopropyl phosphate + L-glutamate [RHEA:23744]
Step 8 of 9: histidinol-phosphatase (EC 3.1.3.15). Genes: CLV28_2508 (A0A2M9CDM5)
  L-histidinol phosphate + H2O = L-histidinol + phosphate [RHEA:14465]
Step 9 of 9: histidinol dehydrogenase (EC 1.1.1.23). Genes: hisD (CLV28_2909, A0A2M9CCM6)
  L-histidinol + 2 NAD(+) + H2O = L-histidine + 2 NADH + 3 H(+) [RHEA:20641]
